Organism: Allomyces macrogynus ATCC 38327. Proteins placed by automatic annotation (unreviewed entries).

Member: 3-hydroxyisobutyrate dehydrogenase (EC 1.1.1.31). Genes: AMAG_04462 (A0A0L0S8K4), AMAG_16150 (A0A0L0T9V2)
  3-hydroxy-2-methylpropanoate + NAD(+) = 2-methyl-3-oxopropanoate + NADH + H(+) [RHEA:17681]

Pathway: L-valine degradation (amino-acid degradation) in Allomyces macrogynus ATCC 38327.
